A KEGG organism pathway
Organism: Chryseobacterium piperi (Prokaryotes > Bacteria > Bacteroidota > Chryseobacterium)
Projected from a reference pathway through KEGG orthologs, so not all of it need apply to this organism.

[Reaction sequence 1]
Step 1: Phosphatidate => CDP-diacylglycerol. CTP + Phosphatidate <=> Diphosphate + CDP-diacylglycerol (R01799, EC 2.7.7.41). Catalysed by phosphatidate cytidylyltransferase: CJF12_13075.
Step 2: CDP-diacylglycerol => Phosphatidylserine. CDP-diacylglycerol + L-Serine <=> CMP + Phosphatidylserine (R01800, EC 2.7.8.8). Catalysed by CDP-diacylglycerol---serine O-phosphatidyltransferase: CJF12_18570.
Step 3: Phosphatidylserine => Phosphatidylethanolamine. Phosphatidylserine <=> Phosphatidylethanolamine + CO2 (R02055, EC 4.1.1.65). Catalysed by phosphatidylserine decarboxylase: CJF12_13070.

[Further reactions]
* Phosphatidylcholine => Choline phosphate + 1,2-Diacyl-sn-glycerol. Phosphatidylcholine + H2O <=> 1,2-Diacyl-sn-glycerol + Choline phosphate (R01312, EC 3.1.4.3). Catalysed by phospholipase C: CJF12_16210.
* sn-Glycero-3-phosphocholine => sn-Glycerol 3-phosphate + Choline. sn-Glycero-3-phosphocholine + H2O <=> Choline + sn-Glycerol 3-phosphate (R01030, EC 3.1.4.46). Catalysed by glycerophosphoryl diester phosphodiesterase: CJF12_01255, CJF12_01260, CJF12_04765, CJF12_09185.
* sn-Glycerol 3-phosphate <=> Glycerone phosphate. sn-Glycerol 3-phosphate + NAD+ <=> Glycerone phosphate + NADH + H+ (R00842, EC 1.1.1.94). Catalysed by glycerol-3-phosphate dehydrogenase (NAD(P)+): CJF12_10335.
* 1-Acyl-sn-glycerol 3-phosphate => Phosphatidate. Phosphatidate + CoA <=> 1-Acyl-sn-glycerol 3-phosphate + Acyl-CoA (R02241, EC 2.3.1.51). Catalysed by 1-acyl-sn-glycerol-3-phosphate acyltransferase: CJF12_11255.
* sn-Glycerol 3-phosphate <=> Glycerone phosphate. sn-Glycerol 3-phosphate + NADP+ <=> Glycerone phosphate + NADPH + H+ (R00844, EC 1.1.1.94). Catalysed by glycerol-3-phosphate dehydrogenase (NAD(P)+): CJF12_10335.
* sn-Glycerol 3-phosphate <=> Glycerone phosphate. sn-Glycerol 3-phosphate + FAD <=> Glycerone phosphate + FADH2 (R00848, EC 1.1.5.3). Catalysed by glycerol-3-phosphate dehydrogenase: CJF12_12180.
* sn-Glycerol 3-phosphate => CDP-glycerol. CTP + sn-Glycerol 3-phosphate <=> Diphosphate + CDP-glycerol (R00856, EC 2.7.7.39). Catalysed by glycerol-3-phosphate cytidylyltransferase: CJF12_06920.
* Phosphatidylethanolamine => Ethanolamine phosphate + 1,2-Diacyl-sn-glycerol. Phosphatidylethanolamine + H2O <=> 1,2-Diacyl-sn-glycerol + Ethanolamine phosphate (R02052, EC 3.1.4.3). Catalysed by phospholipase C: CJF12_16210.
* sn-Glycero-3-phosphoethanolamine => Ethanolamine + sn-Glycerol 3-phosphate. sn-Glycero-3-phosphoethanolamine + H2O <=> Ethanolamine + sn-Glycerol 3-phosphate (R01470, EC 3.1.4.46). Catalysed by glycerophosphoryl diester phosphodiesterase: CJF12_01255, CJF12_01260, CJF12_04765, CJF12_09185.
* CDP-diacylglycerol => Phosphatidylglycerophosphate. CDP-diacylglycerol + sn-Glycerol 3-phosphate <=> CMP + Phosphatidylglycerophosphate (R01801, EC 2.7.8.5). Catalysed by CDP-diacylglycerol---glycerol-3-phosphate 3-phosphatidyltransferase: CJF12_18795.
* Phosphatidylglycerol => 1,2-Diacyl-sn-glycerol + 1,2-Diacyl-sn-glycerol. Phosphatidylglycerol + H2O <=> 1,2-Diacyl-sn-glycerol + sn-Glycerol 3-phosphate (R02027, EC 3.1.4.3). Catalysed by phospholipase C: CJF12_16210.
* Phosphatidylglycerol => Cardiolipin. 2 Phosphatidylglycerol <=> Cardiolipin + Glycerol (R07390, EC 2.7.8.-). Catalysed by cardiolipin synthase A/B: cls (CJF12_02500).

[Compounds on the reference map, across all species]
Acyl-CoA; L-Serine; Acetaldehyde; sn-Glycerol 3-phosphate; Glycerone phosphate; Choline; Phosphatidylcholine; Ethanolamine; CDP-diacylglycerol; CDP-choline; Phosphatidylglycerol; Ethanolamine phosphate; Phosphatidylethanolamine; Phosphatidate; CDP-glycerol; CDP-ethanolamine; Choline phosphate; sn-Glycerol 1-phosphate; 1,2-Diacyl-sn-glycerol; sn-Glycero-3-phosphocholine; 1-Acyl-sn-glycerol 3-phosphate; 1-Phosphatidyl-D-myo-inositol; N-Methylethanolamine phosphate; sn-Glycero-3-phosphoethanolamine; Phosphatidyl-N-methylethanolamine; Acetylcholine; Phosphatidylserine; Acylglycerone phosphate; 1-Acylglycerophosphoinositol; L-Serine-phosphoethanolamine; Phosphatidylglycerophosphate; 2-Acyl-sn-glycerol 3-phosphate; 1-Acyl-sn-glycero-3-phosphocholine; 2-Acyl-sn-glycero-3-phosphocholine; Phosphatidyl-N-dimethylethanolamine; 1-Acyl-sn-glycero-3-phosphoethanolamine; 3-(O-Geranylgeranyl)-sn-glycerol 1-phosphate; 2,3-Bis-(O-geranylgeranyl)-sn-glycerol 1-phosphate; 2-Acyl-sn-glycero-3-phosphoethanolamine; 2-Acyl-sn-glycero-3-phosphoserine; Aminoacyl-phosphatidylglycerol; Cardiolipin; Triethanolamine; Diethanolamine; Phosphodimethylethanolamine; CDP-2,3-bis-(O-geranylgeranyl)-sn-glycerol; 1-Acyl-sn-glycero-3-phosphoserine; 1-Acyl-sn-glycero-3-phosphoglycerol; Monolysocardiolipin; Diacylglycerylhomoserine; Diacylglyceryl-N,N,N-trimethylhomoserine; 2,3-Bis-(O-geranylgeranyl)-sn-glycero-1-phospho-L-serine; 2,3-Bis-(O-phytanyl)-sn-glycerol 1-phosphate; Heptaprenylglyceryl phosphate; Heptaprenylglycerol; Diacetylheptaprenylglycerol

The pathway described above: Glycerophospholipid metabolism - Chryseobacterium piperi
KEGG pathway cpip00564
Class: Metabolism > Lipid metabolism

[Modules complete in this genome]
* Phosphatidylethanolamine (PE) biosynthesis, PA => PS => PE (M00093)

[Related pathways]
* Glycolysis / Gluconeogenesis; Glycine, serine and threonine metabolism; Glycerolipid metabolism; Inositol phosphate metabolism; Pyruvate metabolism
